Organism: Homo sapiens
Evidence: text mining, prediction, high-throughput screens or automatic expansion of pathway diagrams; not curated as such by hand

Text-mined or predicted regulation:
- Transcription factors without a cited paper, each regulates transcription of [this gene product]: CCNT2, CEBPB, CHD2, E2F6, EP300, FOSL1, GABPA, GATA1, GATA2, HDAC2, HMGN3, JUN, JUNB, JUND, MAFK, MAX, MYC, REST, SMARCA4, SMARCB1, SMC3, SPI1, TAL1, YY1 [ENCODE-distal]; CEBPA, FOXA1, FOXP1, GATA3, HNF4A, PRDM14, SOX2, STAT1, TFAP2C [PAZAR, DoRothEA confidence D]; CTCF [ENCODE-proximal, HOCOMOCO, PAZAR, DoRothEA confidence C]; EGR1, FOS [ENCODE-distal, PAZAR, DoRothEA confidence D]; MBD2, ZNF217 [ReMap, DoRothEA confidence D]; RAD21 [ENCODE-distal, ENCODE-proximal]

Target: ELOVL2
Identifier: Q9NXB9
Protein name: Very long chain fatty acid elongase 2